Organism: Paenirhizobium naphthalenivorans. Proteins placed by automatic annotation (unreviewed entries).

Member: glucose-1-phosphate adenylyltransferase (EC 2.7.7.27). Genes: glgC (RNA01_29700, A0A512HKQ8)
  alpha-D-glucose 1-phosphate + ATP + H(+) = ADP-alpha-D-glucose + diphosphate [RHEA:12120]
Member: starch synthase (EC 2.4.1.21). Genes: glgA1 (RNA01_29690, A0A512HKR3)
  [(1->4)-alpha-D-glucosyl](n) + ADP-alpha-D-glucose = [(1->4)-alpha-D-glucosyl](n+1) + ADP + H(+) [RHEA:18189]
Other members. Genes: glgB (RNA01_29710, A0A512HKR1)

Pathway: glycogen biosynthesis (glycan biosynthesis) in Paenirhizobium naphthalenivorans.
